# Fructose and mannose metabolism - Melampsora larici-populina
KEGG pathway mlr00051
Organism: Melampsora larici-populina (Eukaryotes > Fungi > Basidiomycetes > Pucciniomycetes)
Projected from a reference pathway through KEGG orthologs, so not all of it need apply to this organism.
Class: Metabolism > Carbohydrate metabolism

[GDP-Man biosynthesis, Man => GDP-Man (module M01015, complete in this genome)]
Step 1: D-Mannose => D-Mannose 6-phosphate. ATP + D-Mannose <=> ADP + D-Mannose 6-phosphate (R01326, EC 2.7.1.1). Catalysed by hexokinase: MELLADRAFT_46113, MELLADRAFT_46171, MELLADRAFT_78129.
Step 2: D-Mannose 6-phosphate <=> D-Mannose 1-phosphate (R01818, EC 5.4.2.8). Catalysed by phosphomannomutase: MELLADRAFT_105097.
Step 3: D-Mannose 1-phosphate => GDP-mannose. GTP + D-Mannose 1-phosphate <=> Diphosphate + GDP-mannose (R00885, EC 2.7.7.13). Catalysed by mannose-1-phosphate guanylyltransferase: MELLADRAFT_112114, MELLADRAFT_33353, MELLADRAFT_45596, MELLADRAFT_73277.

[GDP-L-Fuc biosynthesis, GDP-Man => GDP-L-Fuc (module M01016, complete in this genome)]
Step 1: GDP-mannose => GDP-4-dehydro-6-deoxy-D-mannose. GDP-mannose <=> GDP-4-dehydro-6-deoxy-D-mannose + H2O (R00888, EC 4.2.1.47). Catalysed by GDPmannose 4,6-dehydratase: MELLADRAFT_43686.
Step 2: GDP-4-dehydro-6-deoxy-D-mannose => GDP-L-fucose. GDP-L-fucose + NADP+ <=> GDP-4-dehydro-6-deoxy-D-mannose + NADPH + H+ (R05692, EC 1.1.1.271). Catalysed by GDP-L-fucose synthase: MELLADRAFT_96152.

[Further reactions]
  D-Fructose 6-phosphate <=> D-Mannose 6-phosphate. D-Mannose 6-phosphate <=> D-Fructose 6-phosphate (R00772, EC 5.3.1.8). Catalysed by mannose-6-phosphate isomerase: MELLADRAFT_94588.
  D-Fructose => D-Fructose 6-phosphate. ATP + D-Fructose <=> ADP + D-Fructose 6-phosphate (R00760, EC 2.7.1.1). Catalysed by hexokinase: MELLADRAFT_46113, MELLADRAFT_46171, MELLADRAFT_78129.
  D-Fructose 6-phosphate => D-Fructose 1,6-bisphosphate. ATP + D-Fructose 6-phosphate <=> ADP + D-Fructose 1,6-bisphosphate (R00756, EC 2.7.1.11). Catalysed by 6-phosphofructokinase 1: MELLADRAFT_118403.
  D-Fructose 1,6-bisphosphate => D-Fructose 6-phosphate. D-Fructose 1,6-bisphosphate + H2O <=> D-Fructose 6-phosphate + Orthophosphate (R00762, EC 3.1.3.11). Catalysed by fructose-1,6-bisphosphatase I: MELLADRAFT_72840.
  D-Fructose 1,6-bisphosphate <=> D-Glyceraldehyde 3-phosphate. D-Fructose 1,6-bisphosphate <=> Glycerone phosphate + D-Glyceraldehyde 3-phosphate (R01068, EC 4.1.2.13). Catalysed by fructose-bisphosphate aldolase, class II: MELLADRAFT_70474.
  D-Glyceraldehyde 3-phosphate <=> Glycerone phosphate (R01015, EC 5.3.1.1). Catalysed by triosephosphate isomerase (TIM): MELLADRAFT_85707.
  beta-D-Fructose 2,6-bisphosphate => D-Fructose 6-phosphate. beta-D-Fructose 2,6-bisphosphate + H2O <=> D-Fructose 6-phosphate + Orthophosphate (R00763, EC 3.1.3.46). Catalysed by 6-phosphofructo-2-kinase / fructose-2,6-biphosphatase 2: MELLADRAFT_95280; 6-phosphofructo-2-kinase / fructose-2,6-biphosphatase 4: MELLADRAFT_44965.
  D-Fructose 1-phosphate <=> Glycerone phosphate + D-Glyceraldehyde (R02568, EC 4.1.2.13). Catalysed by fructose-bisphosphate aldolase, class II: MELLADRAFT_70474.
  D-Glyceraldehyde => D-Glyceraldehyde 3-phosphate. ATP + D-Glyceraldehyde <=> ADP + D-Glyceraldehyde 3-phosphate (R01059, EC 2.7.1.28). Catalysed by triose/dihydroxyacetone kinase / FAD-AMP lyase (cyclizing): MELLADRAFT_50347.
  1,4-beta-D-Mannan => D-Mannose. 1,4-beta-D-Mannan + (n-1) H2O <=> n D-Mannose (R01332, EC 3.2.1.78). Catalysed by mannan endo-1,4-beta-mannosidase: MELLADRAFT_32209, MELLADRAFT_71967, MELLADRAFT_90252.
  D-Sorbitol <=> D-Fructose. D-Sorbitol + NAD+ <=> D-Fructose + NADH + H+ (R00875, EC 1.1.1.14). Catalysed by L-iditol 2-dehydrogenase: MELLADRAFT_39449.
  L-Sorbose => D-Sorbitol. D-Sorbitol + NADP+ <=> L-Sorbose + NADPH + H+ (R07346, EC 1.1.1.289). Catalysed by sorbose reductase: MELLADRAFT_55312.

[Compounds on the reference map, across all species]
D-Fructose 6-phosphate; D-Fructose; GDP-mannose; Glycerone phosphate; D-Glyceraldehyde 3-phosphate; D-Mannose; (S)-Lactate; L-Sorbose; alpha-D-Glucose; D-Mannose 6-phosphate; GDP-L-fucose; D-Fructose 1,6-bisphosphate; Mannitol; (S)-Lactaldehyde; Mannan; L-Rhamnose; D-Glyceraldehyde; D-Mannose 1-phosphate; D-Mannitol 1-phosphate; beta-D-Fructose 2,6-bisphosphate; D-Sorbitol; L-Rhamnulose; GDP-D-mannuronate; L-Fucose; D-Fructose 1-phosphate; Sorbitol 6-phosphate; L-Fuculose 1-phosphate; L-Rhamnulose 1-phosphate; GDP-4-dehydro-6-deoxy-D-mannose; Fructan; D-Allose; L-Fuconate; L-Fuculose; (Alginate)n; L-Rhamnonate; L-Rhamnofuranose; 1,4-beta-D-Mannan; Sorbose 1-phosphate; D-Allose 6-phosphate; GDP-6-deoxy-D-talose; L-Fucose 1-phosphate; L-Rhamnono-1,4-lactone; GDP-6-deoxy-D-mannose; beta-D-Fructose 2-phosphate; 2-Dehydro-3-deoxy-L-fuconate; 2-Dehydro-3-deoxy-L-rhamnonate; (beta-D-Mannuronate)n; Oligouronide with 4-deoxy-alpha-L-erythro-hex-4-enopyranuronosyl group; ADP-mannose; 2-(alpha-D-Mannosyl)-3-phosphoglycerate; 2-O-(alpha-D-Mannosyl)-D-glycerate; L-Fucono-1,5-lactone; D-Allulose 6-phosphate; 2,4-Diketo-3-deoxy-L-fuconate; beta-L-Fucopyranose

[Modules complete in this genome]
  GDP-L-Fuc biosynthesis, GDP-Man => GDP-L-Fuc (M01016)
  GDP-Man biosynthesis, Man => GDP-Man (M01015)
  GDP-Man biosynthesis, Fru-6P => GDP-Man (M01000)

[Related pathways]
  Glycolysis / Gluconeogenesis; Galactose metabolism; Ascorbate and aldarate metabolism; N-Glycan biosynthesis; Amino sugar and nucleotide sugar metabolism; Pyruvate metabolism
